Tricarboxylic acid cycle in Paenibacillus lentus

Class: Carbohydrate metabolism. Proteins placed by automatic annotation (unreviewed entries).

Sub-pathway: oxaloacetate from (S)-malate (quinone route)
Step 1 of 1: malate dehydrogenase (quinone) (EC 1.1.5.4). Genes: mqo (EIM92_05250, A0A3S8RRW2)
  (S)-malate + a quinone = a quinol + oxaloacetate [RHEA:46012]

Sub-pathway: isocitrate from oxaloacetate
Step 1 of 2: citrate synthase (unknown stereospecificity) (EC 2.3.3.16); citrate (Si)-synthase (EC 2.3.3.1). Genes: EIM92_19570 (A0A3Q8SDJ9)
  oxaloacetate + acetyl-CoA + H2O = citrate + CoA + H(+) [RHEA:16845]
Step 2 of 2: aconitate hydratase (EC 4.2.1.3); 2-methylisocitrate dehydratase (EC 4.2.1.99). Genes: acnA (EIM92_00270, A0A3S8RPG5)
  citrate = D-threo-isocitrate [RHEA:10336]
  (2S,3R)-3-hydroxybutane-1,2,3-tricarboxylate = 2-methyl-cis-aconitate + H2O [RHEA:17941]

Sub-pathway: succinate from succinyl-CoA (ligase route)
Step 1 of 1: succinate--CoA ligase (ADP-forming) (EC 6.2.1.5); succinate--CoA ligase (GDP-forming) (EC 6.2.1.4). Genes: sucD (EIM92_17910, A0A3S8RY06), sucC (EIM92_17915, A0A3S8RY07)
  succinate + ATP + CoA = succinyl-CoA + ADP + phosphate [RHEA:17661]
  GTP + succinate + CoA = succinyl-CoA + GDP + phosphate [RHEA:22120]
